Organism: Runella rosea. Proteins placed by automatic annotation (unreviewed entries).

Sub-pathway: L-tryptophan from chorismate
Step 2 of 5: anthranilate phosphoribosyltransferase (EC 2.4.2.18). Genes: trpD (DR864_13155, A0A344TJ14)
  N-(5-phospho-beta-D-ribosyl)anthranilate + diphosphate = 5-phospho-alpha-D-ribose 1-diphosphate + anthranilate [RHEA:11768]
Step 3 of 5: phosphoribosylanthranilate isomerase (EC 5.3.1.24). Genes: trpF (DR864_02315, A0A344TDC2), DR864_06110 (A0A344TFB3), trpF (DR864_13170, A0A344TJ17)
  N-(5-phospho-beta-D-ribosyl)anthranilate = 1-(2-carboxyphenylamino)-1-deoxy-D-ribulose 5-phosphate [RHEA:21540]
Step 4 of 5: indole-3-glycerol-phosphate synthase (EC 4.1.1.48). Genes: trpC (DR864_13165, A0A344TJ16)
  1-(2-carboxyphenylamino)-1-deoxy-D-ribulose 5-phosphate + H(+) = (1S,2R)-1-C-(indol-3-yl)glycerol 3-phosphate + CO2 + H2O [RHEA:23476]
Step 5 of 5: tryptophan synthase (EC 4.2.1.20). Genes: trpA (DR864_04215, A0A344TEC1), trpB (DR864_13175, A0A344TJ18), trpB (DR864_22955, A0A344TP27)
  (1S,2R)-1-C-(indol-3-yl)glycerol 3-phosphate + L-serine = D-glyceraldehyde 3-phosphate + L-tryptophan + H2O [RHEA:10532]

Pathway: L-tryptophan biosynthesis (amino-acid biosynthesis) in Runella rosea.
